Phenylacetate degradation in Zhengella mangrovi

Class: Aromatic compound metabolism. Proteins placed by automatic annotation (unreviewed entries).

Member: phenylacetate--CoA ligase (EC 6.2.1.30). Genes: paaF (CSC94_08055, A0A2G1QQ69)
  2-phenylacetate + ATP + CoA = phenylacetyl-CoA + AMP + diphosphate [RHEA:20956]
